Pathway: Ribosome - Arcobacter sp. L
KEGG pathway arc03010
Organism: Arcobacter sp. L (Prokaryotes > Bacteria > Campylobacterota > Arcobacter)
Derived from the reference map by orthology, which does not show that the pathway is active here.
Class: Genetic Information Processing > Translation

Genes
  ABLL_16SrRNA01: 16S ribosomal RNA [K01977]
  ABLL_16SrRNA02: 16S ribosomal RNA [K01977]
  ABLL_16SrRNA03: 16S ribosomal RNA [K01977]
  ABLL_16SrRNA04: 16S ribosomal RNA [K01977]
  ABLL_16SrRNA05: 16S ribosomal RNA [K01977]
  ABLL_23SrRNA01: 23S ribosomal RNA [K01980]
  ABLL_23SrRNA02: 23S ribosomal RNA [K01980]
  ABLL_23SrRNA03: 23S ribosomal RNA [K01980]
  ABLL_23SrRNA04: 23S ribosomal RNA [K01980]
  ABLL_23SrRNA05: 23S ribosomal RNA [K01980]
  ABLL_5SrRNA01: 5S ribosomal RNA [K01985]
  ABLL_5SrRNA02: 5S ribosomal RNA [K01985]
  ABLL_5SrRNA03: 5S ribosomal RNA [K01985]
  ABLL_5SrRNA04: 5S ribosomal RNA [K01985]
  ABLL_5SrRNA05: 5S ribosomal RNA [K01985]
  ABLL_2545: 30S ribosomal protein S1 [K02945]
  ABLL_0659: 30S ribosomal protein S2 [K02967]
  ABLL_0980: 30S ribosomal protein S3 [K02982]
  ABLL_1772: 30S ribosomal protein S4 [K02986]
  ABLL_0991: 30S ribosomal protein S5 [K02988]
  ABLL_0376: 30S ribosomal protein S6 [K02990]
  ABLL_2420: 30S ribosomal protein S7 [K02992]
  ABLL_0988: 30S ribosomal protein S8 [K02994]
  ABLL_0246: 30S ribosomal protein S9 [K02996]
  ABLL_0973: 30S ribosomal protein S10 [K02946]
  ABLL_1773: 30S ribosomal protein S11 [K02948]
  ABLL_2421: 30S ribosomal protein S12 [K02950]
  ABLL_1774: 30S ribosomal protein S13 [K02952]
  ABLL_0987: 30S ribosomal protein S14 [K02954]
  ABLL_0499: 30S ribosomal protein S15 [K02956]
  ABLL_2405: 30S ribosomal protein S16 [K02959]
  ABLL_0983: 30S ribosomal protein S17 [K02961]
  ABLL_0378: 30S ribosomal protein S18 [K02963]
  ABLL_0978: 30S ribosomal protein S19 [K02965]
  ABLL_0259: 30S ribosomal protein S20 [K02968]
  ABLL_2751: 30S ribosomal protein S21 [K02970]
  ABLL_2472: 50S ribosomal protein L1 [K02863]
  ABLL_0977: 50S ribosomal protein L2 [K02886]
  ABLL_0974: 50S ribosomal protein L3 [K02906]
  ABLL_0975: 50S ribosomal protein L4 [K02926]
  ABLL_0986: 50S ribosomal protein L5 [K02931]
  ABLL_0989: 50S ribosomal protein L6 [K02933]
  ABLL_1223: 50S ribosomal protein L9 [K02939]
  ABLL_2471: 50S ribosomal protein L10 [K02864]
  ABLL_2473: 50S ribosomal protein L11 [K02867]
  ABLL_2470: 50S ribosomal protein L7/L12 [K02935]
  ABLL_0247: 50S ribosomal protein L13 [K02871]
  ABLL_0984: 50S ribosomal protein L14 [K02874]
  ABLL_0992: 50S ribosomal protein L15 [K02876]
  ABLL_0981: 50S ribosomal protein L16 [K02878]
  ABLL_1770: 50S ribosomal protein L17 [K02879]
  ABLL_0990: 50S ribosomal protein L18 [K02881]
  ABLL_2516: 50S ribosomal protein L19 [K02884]
  ABLL_0265: 50S ribosomal protein L20 [K02887]
  ABLL_2086: 50S ribosomal protein L21 [K02888]
  ABLL_0979: 50S ribosomal protein L22 [K02890]
  ABLL_0976: 50S ribosomal protein L23 [K02892]
  ABLL_0985: 50S ribosomal protein L24 [K02895]
  ABLL_0780: 50S ribosomal protein L25/general stress protein Ctc [K02897]
  ABLL_2085: 50S ribosomal protein L27 [K02899]
  ABLL_2286: 50S ribosomal protein L28 [K02902]
  ABLL_0982: 50S ribosomal protein L29 [K02904]
  ABLL_0168: 50S ribosomal protein L31 [K02909]
  ABLL_0406: 50S ribosomal protein L32 [K02911]
  ABLL_2476: 50S ribosomal protein L33 [K02913]
  ABLL_2102: 50S ribosomal protein L34 [K02914]
  ABLL_0266: 50S ribosomal protein L35 [K02916]
  ABLL_1775: 50S ribosomal protein L36 [K02919]
